A KEGG organism pathway
Organism: Xanthomonas theicola (Prokaryotes > Bacteria > other Gammaproteobacteria > Xanthomonas)
The steps and any description are KEGG's general ones. This genome's genes are matched to them by orthology.
Only part of this genome's gene assignments is listed here.

Reactions:
  sn-Glycerol 3-phosphate => 1-Acyl-sn-glycerol 3-phosphate. sn-Glycerol 3-phosphate + Acyl-CoA <=> 1-Acyl-sn-glycerol 3-phosphate + CoA (R00851, EC 2.3.1.15). Catalysed by glycerol-3-phosphate O-acyltransferase: plsB (G4Q83_16555).
  1-Acyl-sn-glycerol 3-phosphate => Phosphatidate. Phosphatidate + CoA <=> 1-Acyl-sn-glycerol 3-phosphate + Acyl-CoA (R02241, EC 2.3.1.51). Catalysed by 1-acyl-sn-glycerol-3-phosphate acyltransferase: G4Q83_20200.
  1,2-Diacyl-sn-glycerol => Triacylglycerol. Triacylglycerol + CoA <=> 1,2-Diacyl-sn-glycerol + Acyl-CoA (R02251, EC 2.3.1.20). Catalysed by wax synthase / diacylglycerol O-acyltransferase: G4Q83_06040.
  Glycerol => sn-Glycerol 3-phosphate. ATP + Glycerol <=> ADP + sn-Glycerol 3-phosphate (R00847, EC 2.7.1.30). Catalysed by glycerol kinase: glpK (G4Q83_19525).
  1,2-Diacyl-sn-glycerol => Phosphatidate. ATP + 1,2-Diacyl-sn-glycerol <=> ADP + Phosphatidate (R02240, EC 2.7.1.107). Catalysed by diacylglycerol kinase (ATP): G4Q83_21905.

The pathway described above: Glycerolipid metabolism - Xanthomonas theicola
KEGG pathway xth00561
Class: Metabolism > Lipid metabolism
